Organism: Mus musculus (translated from human by orthology)
Evidence: text mining, prediction, high-throughput screens or automatic expansion of pathway diagrams; not curated as such by hand

Text-mined or predicted regulation:
1. Transcription factors without a cited paper, each regulates transcription of [this gene product]: Cebpa, Ctcf, E2f1, Ets1, Tfap2c [PAZAR, DoRothEA confidence D]; Gabpa [ENCODE-proximal]

Target: Rpf2
Identifier: Q9JJ80
Protein name: Ribosome production factor 2 homolog